Signaling by NOTCH2

Organism: Gallus gallus
Source: Reactome R-GGA-1980145; GO: Notch signaling pathway (GO:0007219)

Inferred computationally, by protein orthology, from the curated human pathway; names of forms and residue numbers follow that pathway's proteins.

Parent pathway: Signaling by NOTCH
Sub-pathways:
- NOTCH2 intracellular domain regulates transcription
- NOTCH2 Activation and Transmission of Signal to the Nucleus

References, PMID: 16773578, 9207787, 18469519, 20816393, 20816392, 803282, 10958687, 20156974, 18724371, 14567914, 15569487, 11986231, 10934472, 9207788, 11101851, 10206645, 11866432, 21378985, 21378989, 21632553, 11518718, 19379690, 21681853, 11187898, 10551863

Participating genes (sub-pathways included) (8): DLL4, MAML1, MAML2, MAML3, MAMLD1, MDK, NOTCH1, RBPJ